Ubiquinone and other terpenoid-quinone biosynthesis in unclassified Erysipelatoclostridium (metagenomic species pangenome msp_1647)
Subsystem of Gut microbiome atlas model msp_1647, a genome-scale metabolic model of unclassified Erysipelatoclostridium (metagenomic species pangenome msp_1647). It holds 3 reactions.
The model file names no subsystems; reactions are grouped by the subsystem or pathway that their identifiers have in BiGG, VMH, KEGG or MetaCyc, so a group may be only a fragment of its pathway.

1. L-Tyrosine:2-oxoglutarate aminotransferase (rxn00527), EC 2.6.1.1, 2.6.1.1, 2.6.1.9, 2.6.1.5, 2.6.1.57, 2.6.1.9
   2-Oxoglutarate + L-Tyrosine <-> L-Glutamate + p-hydroxyphenylpyruvate  (cytosol)

2. Chorismate hydroxymutase (rxn01258), EC 5.4.4.2, 5.4.99.6
   Chorismate <-> Isochorismate  (cytosol)

3. 2-succinyl-6-hydroxy-2,4-cyclohexadiene-1-carboxylate synthase (rxn11703), EC 4.2.99.20
   2-Succinyl-5-enolpyruvyl-6-hydroxy-3-cyclohexene-1-carboxylate -> Pyruvate + SHCHC  (cytosol)